Pathway: Glyoxylate and dicarboxylate metabolism - Brucella microti
KEGG pathway bmr00630
Organism: Brucella microti (Prokaryotes > Bacteria > Alphaproteobacteria > Brucella)
Derived from the reference map by orthology, which does not show that the pathway is active here.
Class: Metabolism > Carbohydrate metabolism

[Glyoxylate cycle (module M00012, complete in this genome)]
1) Acetyl-CoA + Oxaloacetate <=> Citrate. Citrate + CoA <=> Acetyl-CoA + H2O + Oxaloacetate (R00351, EC 2.3.3.1). Catalysed by citrate synthase: gltA (BMI_I1159).
2) Citrate <=> cis-Aconitate. Citrate <=> cis-Aconitate + H2O (R01325, EC 4.2.1.3). Catalysed by aconitate hydratase: acnA (BMI_I96).
3) cis-Aconitate <=> Isocitrate. Isocitrate <=> cis-Aconitate + H2O (R01900, EC 4.2.1.3). Catalysed by aconitate hydratase: acnA.
4) Isocitrate => Glyoxylate. Isocitrate <=> Succinate + Glyoxylate (R00479, EC 4.1.3.1). Catalysed by isocitrate/methylisocitrate lyase: aceA (BMI_I1629).
5) Acetyl-CoA + Glyoxylate <=> (S)-Malate. (S)-Malate + CoA <=> Acetyl-CoA + H2O + Glyoxylate (R00472, EC 2.3.3.9). Catalysed by malate synthase: glcB (BMI_I1669).
6) (S)-Malate <=> Oxaloacetate. (S)-Malate + NAD+ <=> Oxaloacetate + NADH + H+ (R00342, EC 1.1.1.37). Catalysed by malate dehydrogenase: mdh (BMI_I1949).

[Propanoyl-CoA metabolism, propanoyl-CoA => succinyl-CoA (module M00741, partly present)]
1) Propanoyl-CoA => (S)-Methylmalonyl-CoA. ATP + Propanoyl-CoA + HCO3- <=> ADP + Orthophosphate + (S)-Methylmalonyl-CoA (R01859, EC 6.4.1.3). Catalysed by propionyl-CoA carboxylase alpha subunit: pccA (BMI_I1200).
2) (S)-Methylmalonyl-CoA => (R)-Methylmalonyl-CoA. (R)-Methylmalonyl-CoA <=> (S)-Methylmalonyl-CoA (R02765, EC 5.1.99.1). Catalysed by methylmalonyl-CoA/ethylmalonyl-CoA epimerase: BMI_I819.
3) (R)-Methylmalonyl-CoA <=> Succinyl-CoA (R00833, EC 5.4.99.2). Catalysed by methylmalonyl-CoA mutase: bhbA (BMI_I1201).

[Further reactions]
Acetyl-CoA => Acetoacetyl-CoA. 2 Acetyl-CoA <=> CoA + Acetoacetyl-CoA (R00238, EC 2.3.1.9). Catalysed by acetyl-CoA C-acetyltransferase: phbA-1 (BMI_I1790), phbA-2 (BMI_II445), BMI_II788.
(2S)-Ethylmalonyl-CoA <=> (2R)-Ethylmalonyl-CoA (R09979, EC 5.1.99.1). Catalysed by methylmalonyl-CoA/ethylmalonyl-CoA epimerase: BMI_I819.
2-Phosphoglycolate => Glycolate. 2-Phosphoglycolate + H2O <=> Glycolate + Orthophosphate (R01334, EC 3.1.3.18). Catalysed by phosphoglycolate phosphatase: BMI_I1003, cbbZ (BMI_I1010), BMI_I293.
Glycolate + Oxygen <=> Glyoxylate + Hydrogen peroxide (R00475, EC 1.1.3.15). Catalysed by glycolate dehydrogenase FAD-linked subunit: glcD (BMI_II177); glycolate dehydrogenase FAD-binding subunit: glcE (BMI_II178); glycolate dehydrogenase iron-sulfur subunit: glcF (BMI_II179).
Hydrogen peroxide => Oxygen. 2 Hydrogen peroxide <=> Oxygen + 2 H2O (R00009, EC 1.11.1.6). Catalysed by catalase: katA (BMI_II350).
Glycine => L-Serine. 5,10-Methylenetetrahydrofolate + Glycine + H2O <=> Tetrahydrofolate + L-Serine (R00945, EC 2.1.2.1). Catalysed by glycine hydroxymethyltransferase: glyA (BMI_I762).
Hydroxypyruvate => D-Glycerate. D-Glycerate + NAD+ <=> Hydroxypyruvate + NADH + H+ (R01388, EC 1.1.1.26, 1.1.1.81). Catalysed by glyoxylate reductase: BMI_I2198; glyoxylate/hydroxypyruvate reductase: BMI_I5.
Hydroxypyruvate => D-Glycerate. D-Glycerate + NADP+ <=> Hydroxypyruvate + NADPH + H+ (R01392, EC 1.1.1.79, 1.1.1.81). Catalysed by glyoxylate/hydroxypyruvate reductase: BMI_I5.
Glycine => Ammonia. Glycine + Tetrahydrofolate + NAD+ <=> 5,10-Methylenetetrahydrofolate + Ammonia + CO2 + NADH + H+ (R01221, EC 1.4.1.27). Catalysed by glycine cleavage system P protein (glycine dehydrogenase): gcvP (BMI_II718); dihydrolipoyl dehydrogenase: lpdA-1 (BMI_I1138), lpdA-2 (BMI_I1940), lpdA-3 (BMI_II521); glycine cleavage system T protein (aminomethyltransferase): gcvT (BMI_II720); glycine cleavage system H protein: gcvH (BMI_II719).
Glycolate <=> Glyoxylate. Glycolate + NADP+ <=> Glyoxylate + NADPH + H+ (R00465, EC 1.1.1.79). Catalysed by glyoxylate/hydroxypyruvate reductase: BMI_I5.
Glycolate => Glyoxylate. Glycolate + Acceptor <=> Glyoxylate + Reduced acceptor (R00476, EC 1.1.99.14). Catalysed by glycolate dehydrogenase FAD-linked subunit: glcD; glycolate dehydrogenase FAD-binding subunit: glcE; glycolate dehydrogenase iron-sulfur subunit: glcF.
Glycolate <=> Glyoxylate. Glycolate + NAD+ <=> Glyoxylate + NADH + H+ (R00717, EC 1.1.1.26). Catalysed by glyoxylate reductase: BMI_I2198.
L-Glutamate => L-Glutamine. ATP + L-Glutamate + Ammonia <=> ADP + Orthophosphate + L-Glutamine (R00253, EC 6.3.1.2). Catalysed by glutamine synthetase: glnA (BMI_I1005), BMI_II725, BMI_II761.
D-Glycerate => 2-Phospho-D-glycerate. D-Glycerate + ATP <=> 2-Phospho-D-glycerate + ADP (R08572, EC 2.7.1.165). Catalysed by glycerate 2-kinase: BMI_I360.
Acetate => Acetyl-CoA. ATP + Acetate + CoA <=> AMP + Diphosphate + Acetyl-CoA (R00235, EC 6.2.1.1). Catalysed by acetyl-CoA synthetase: BMI_I1827, BMI_II447.
4-Hydroxy-2-oxoglutarate <=> Pyruvate + Glyoxylate (R00470, EC 4.1.3.42). Catalysed by 2-dehydro-3-deoxyphosphogluconate aldolase / (4S)-4-hydroxy-2-oxoglutarate aldolase: BMI_II86.
N-Formylderivatives => Formate. N-Formyl-L-glutamate + H2O <=> Formate + L-Glutamate (R00525, EC 3.5.1.68). Catalysed by N-formylglutamate deformylase: hutG (BMI_II925).
N-Formylderivatives => Formate. 10-Formyltetrahydrofolate + H2O <=> Formate + Tetrahydrofolate (R00944, EC 3.5.1.10). Catalysed by formyltetrahydrofolate deformylase: purU (BMI_II903).

[Modules complete in this genome]
Glyoxylate cycle (M00012)
Glycine cleavage system (M00621)
